# Quorum sensing - Draconibacterium halophilum
KEGG pathway drc02024
Organism: Draconibacterium halophilum (Prokaryotes > Bacteria > Bacteroidota > Draconibacterium)
Genes are placed on KEGG's reference pathway by orthology. The organism may not use every step.
Only part of this genome's gene assignments is listed here.
Class: Cellular Processes > Cellular community - prokaryotes

Quorum sensing (QS) is a regulatory system that allows bacteria to share information about cell density and adjust gene expression accordingly. All QS bacteria produce and release chemical signal molecules called autoinducers (AIs) that increase in concentration as a function of cell density. The most commonly studied AIs belong to one of the following three categories: acylated homoserine lactones, also referred to as AI-1, used by Gram-negative bacteria; peptide signals, used by Gram-positive bacteria; and AI-2, used by both Gram-negative and Gram-positive bacteria. QS can be divided into at least 4 steps: production of AIs by the bacterial cell; release of AIs, either actively or passively, into the surrounding environment; recognition of AIs by specific receptors; and leading to changes in gene regulation once they exceed a threshold concentration. The processes controlled by QS include virulence, competence, conjugation, antibiotic production, motility, sporulation, and biofilm formation.

[Genes]
* G0Q07_18550: long-chain fatty acid--CoA ligase [K01897; EC 6.2.1.3]
* G0Q07_08180: amino acid ABC transporter substrate-binding protein [K01999]
* G0Q07_08185: amino acid ABC transporter substrate-binding protein [K01999]
* G0Q07_12540: ABC transporter substrate-binding protein [K01999]
* secA (G0Q07_10825): preprotein translocase subunit SecA [K03070; EC 7.4.2.8]
* secE (G0Q07_17530): preprotein translocase subunit SecE [K03073]
* secG (G0Q07_18400): preprotein translocase subunit SecG [K03075]
* secY (G0Q07_06385): preprotein translocase subunit SecY [K03076]
* ffh (G0Q07_14630): signal recognition particle subunit SRP54 [K03106; EC 3.6.5.4]
* ftsY (G0Q07_10775): fused signal recognition particle receptor [K03110]
* yajC (G0Q07_08585): preprotein translocase subunit YajC [K03210]
* yidC (G0Q07_11090): YidC/Oxa1 family membrane protein insertase [K03217]
* G0Q07_08740: DMT family transporter [K09936]
* ribD (G0Q07_05125): diaminohydroxyphosphoribosylaminopyrimidine deaminase / 5-amino-6-(5-phosphoribosylamino)uracil reductase [K11752; EC 3.5.4.26, 1.1.1.193]
* G0Q07_03700: protein translocase subunit SecDF [K12257]
* G0Q07_05190: efflux transporter outer membrane subunit [K18139]
* G0Q07_10110: TolC family protein [K18139]
* G0Q07_18570: peptidase domain-containing ABC transporter [K20344]
